Aminoacyl-tRNA biosynthesis in unclassified Butyricimonas (metagenomic species pangenome msp_0191)
Subsystem of Gut microbiome atlas model msp_0191, a genome-scale metabolic model of unclassified Butyricimonas (metagenomic species pangenome msp_0191). It holds 18 reactions.
The model file names no subsystems; reactions are grouped by the subsystem or pathway that their identifiers have in BiGG, VMH, KEGG or MetaCyc, so a group may be only a fragment of its pathway.

1. L-Tyrosine:tRNA(Tyr) ligase (AMP-forming) (rxn06280), EC 6.1.1.1
   ATP + H+ + L-Tyrosine + tRNA(Tyr) -> PPi + AMP + L-Tyrosyl-tRNA(Tyr)  (cytosol)

2. L-Alanine:tRNA(Ala) ligase (AMP-forming) (rxn06300), EC 6.1.1.7
   ATP + L-Alanine + H+ + tRNA(Ala) -> PPi + AMP + L-Alanyl-tRNA  (cytosol)

3. L-Arginine:tRNA(Arg) ligase (AMP-forming) (rxn06432), EC 6.1.1.19
   ATP + L-Arginine + H+ + tRNA(Arg) -> PPi + AMP + L-Arginyl-tRNA  (cytosol)

4. L-Asparagine:tRNA(Asn) ligase (AMP-forming) (rxn06434), EC 6.1.1.22
   ATP + H+ + L-Asparagine + tRNA(Asn) -> PPi + AMP + Asn-tRNA(Asn)  (cytosol)

5. L-Cysteine:tRNA(Cys) ligase (AMP-forming) (rxn06435), EC 6.1.1.16
   ATP + H+ + L-Cysteine + tRNA(Cys) -> PPi + AMP + L-Cysteinyl-tRNA(Cys)  (cytosol)

6. L-Glutamine:tRNA(Gln) ligase (AMP-forming) (rxn06437), EC 6.1.1.18
   ATP + L-Glutamine + H+ + tRNA(Gln) -> PPi + AMP + Gln-tRNA(Gln)  (cytosol)

7. Glycine:tRNA(Gly) ligase (AMP-forming) (rxn06438), EC 6.1.1.14
   ATP + Glycine + H+ + tRNA(Gly) -> PPi + AMP + Glycyl-tRNA(Gly)  (cytosol)

8. L-Histidine:tRNA(His) ligase (AMP-forming) (rxn06439), EC 6.1.1.21
   ATP + H+ + L-Histidine + tRNA(His) -> PPi + AMP + L-Histidyl-tRNA(His)  (cytosol)

9. L-Isoleucine:tRNA(Ile) ligase (AMP-forming) (rxn06440), EC 6.1.1.5
   ATP + H+ + L-Isoleucine + tRNA(Ile) -> PPi + AMP + L-Isoleucyl-tRNA(Ile)  (cytosol)

10. L-Leucine:tRNA(Leu) ligase (AMP-forming) (rxn06441), EC 6.1.1.4
   ATP + H+ + L-Leucine + tRNA(Leu) -> PPi + AMP + L-Leucyl-tRNA  (cytosol)

11. L-Methionine:tRNAMet ligase (AMP-forming) (rxn06443), EC 6.1.1.10
   ATP + L-Methionine + H+ + tRNA(Met) -> PPi + AMP + L-Methionyl-tRNA  (cytosol)

12. L-Phenylalanine:tRNA(Ala) ligase (AMP-forming) (rxn06444), EC 6.1.1.20
   ATP + L-Phenylalanine + H+ + tRNA(Phe) -> PPi + AMP + L-Phenylalanyl-tRNA(Phe)  (cytosol)

13. L-Proline:tRNA(Pro) ligase (AMP-forming) (rxn06445), EC 6.1.1.15
   ATP + H+ + L-Proline + tRNA(Pro) -> PPi + AMP + L-Prolyl-tRNA(Pro)  (cytosol)

14. L-Serine:tRNA(Ser) ligase (AMP-forming) (rxn06446), EC 6.1.1.11
   ATP + L-Serine + tRNA(Ser) -> PPi + AMP + L-Seryl-tRNA(Ser)  (cytosol)

15. L-Threonine:tRNA(Thr) ligase (AMP-forming) (rxn06447), EC 6.1.1.3
   ATP + L-Threonine + tRNA(Thr) -> PPi + AMP + L-Threonyl-tRNA(Thr)  (cytosol)

16. L-Tryptophan -tRNA(Trp) ligase (AMP-forming) (rxn06448), EC 6.1.1.2
   ATP + L-Tryptophan + H+ + tRNA(Trp) -> PPi + AMP + L-Tryptophanyl-tRNA(Trp)  (cytosol)

17. L-Valine:tRNAVal ligase (AMP-forming) (rxn06449), EC 6.1.1.9
   ATP + H+ + L-Valine + tRNA(Val) -> PPi + AMP + L-Valyl-tRNA(Val)  (cytosol)

18. L-Aspartate:tRNA(Asp) ligase (AMP-forming) (rxn06936), EC 6.1.1.12, 6.1.1.23
   ATP + L-Aspartate + H+ + tRNA(Asp) -> PPi + AMP + L-Aspartyl-tRNA(Asp)  (cytosol)